Purine metabolism - Bradyrhizobium arachidis
KEGG pathway barh00230
Organism: Bradyrhizobium arachidis (Prokaryotes > Bacteria > Alphaproteobacteria > Bradyrhizobium)
Genes are placed on KEGG's reference pathway by orthology. The organism may not use every step.
Class: Metabolism > Nucleotide metabolism

De novo purine biosynthesis, PRPP + glutamine => IMP (module M00048, complete in this genome)
1. 5-Phospho-alpha-D-ribose 1-diphosphate + L-Glutamine => 5-Phosphoribosylamine. 5-Phosphoribosylamine + Diphosphate + L-Glutamate <=> L-Glutamine + 5-Phospho-alpha-D-ribose 1-diphosphate + H2O (R01072, EC 2.4.2.14). Catalysed by amidophosphoribosyltransferase: WN72_09295, WN72_21885.
2. 5-Phosphoribosylamine => 5'-Phosphoribosylglycinamide. ATP + 5-Phosphoribosylamine + Glycine <=> ADP + Orthophosphate + 5'-Phosphoribosylglycinamide (R04144, EC 6.3.4.13). Catalysed by phosphoribosylamine---glycine ligase: WN72_42650.
3. 5'-Phosphoribosylglycinamide => 5'-Phosphoribosyl-N-formylglycinamide. 10-Formyltetrahydrofolate + 5'-Phosphoribosylglycinamide <=> Tetrahydrofolate + 5'-Phosphoribosyl-N-formylglycinamide (R04325, EC 2.1.2.2). Catalysed by phosphoribosylglycinamide formyltransferase 1: WN72_22300.
4. 5'-Phosphoribosyl-N-formylglycinamide => 2-(Formamido)-N1-(5'-phosphoribosyl)acetamidine. ATP + 5'-Phosphoribosyl-N-formylglycinamide + L-Glutamine + H2O <=> ADP + Orthophosphate + 2-(Formamido)-N1-(5'-phosphoribosyl)acetamidine + L-Glutamate (R04463, EC 6.3.5.3). Catalysed by phosphoribosylformylglycinamidine synthase subunit PurS: WN72_31965; phosphoribosylformylglycinamidine synthase subunit PurQ / glutaminase: WN72_31955; phosphoribosylformylglycinamidine synthase subunit PurL: WN72_31900.
5. 2-(Formamido)-N1-(5'-phosphoribosyl)acetamidine => Aminoimidazole ribotide. ATP + 2-(Formamido)-N1-(5'-phosphoribosyl)acetamidine <=> ADP + Orthophosphate + Aminoimidazole ribotide (R04208, EC 6.3.3.1). Catalysed by phosphoribosylformylglycinamidine cyclo-ligase: WN72_22295.
6. Aminoimidazole ribotide => 5-Carboxyamino-1-(5-phospho-D-ribosyl)imidazole. ATP + Aminoimidazole ribotide + HCO3- <=> ADP + Orthophosphate + 5-Carboxyamino-1-(5-phospho-D-ribosyl)imidazole (R07404, EC 6.3.4.18). Catalysed by 5-(carboxyamino)imidazole ribonucleotide synthase: WN72_07290.
7. 5-Carboxyamino-1-(5-phospho-D-ribosyl)imidazole <=> 1-(5-Phospho-D-ribosyl)-5-amino-4-imidazolecarboxylate (R07405, EC 5.4.99.18). Catalysed by 5-(carboxyamino)imidazole ribonucleotide mutase: purE (WN72_07295).
8. 1-(5-Phospho-D-ribosyl)-5-amino-4-imidazolecarboxylate <=> 1-(5'-Phosphoribosyl)-5-amino-4-(N-succinocarboxamide)-imidazole. ATP + 1-(5-Phospho-D-ribosyl)-5-amino-4-imidazolecarboxylate + L-Aspartate <=> ADP + Orthophosphate + 1-(5'-Phosphoribosyl)-5-amino-4-(N-succinocarboxamide)-imidazole (R04591, EC 6.3.2.6). Catalysed by phosphoribosylaminoimidazole-succinocarboxamide synthase: WN72_00090, WN72_31970.
9. 1-(5'-Phosphoribosyl)-5-amino-4-(N-succinocarboxamide)-imidazole <=> 1-(5'-Phosphoribosyl)-5-amino-4-imidazolecarboxamide. 1-(5'-Phosphoribosyl)-5-amino-4-(N-succinocarboxamide)-imidazole <=> Fumarate + 1-(5'-Phosphoribosyl)-5-amino-4-imidazolecarboxamide (R04559, EC 4.3.2.2). Catalysed by adenylosuccinate lyase: WN72_31990.
10. 1-(5'-Phosphoribosyl)-5-amino-4-imidazolecarboxamide => 1-(5'-Phosphoribosyl)-5-formamido-4-imidazolecarboxamide. 10-Formyltetrahydrofolate + 1-(5'-Phosphoribosyl)-5-amino-4-imidazolecarboxamide <=> Tetrahydrofolate + 1-(5'-Phosphoribosyl)-5-formamido-4-imidazolecarboxamide (R04560, EC 2.1.2.3). Catalysed by phosphoribosylaminoimidazolecarboxamide formyltransferase / IMP cyclohydrolase: purH (WN72_01370).
11. 1-(5'-Phosphoribosyl)-5-formamido-4-imidazolecarboxamide <=> IMP. IMP + H2O <=> 1-(5'-Phosphoribosyl)-5-formamido-4-imidazolecarboxamide (R01127, EC 3.5.4.10). Catalysed by phosphoribosylaminoimidazolecarboxamide formyltransferase / IMP cyclohydrolase: purH.

Adenine ribonucleotide degradation, AMP => Urate (module M00958, complete in this genome)
1. AMP => IMP. Reaction R00181. No gene is listed for this step.
2. IMP => Inosine. IMP + H2O <=> Inosine + Orthophosphate (R01126, EC 3.1.3.5). Catalysed by 5'-nucleotidase: WN72_13855; 5'/3'-nucleotidase: WN72_26700.
3. From the substrate of step 1: AMP => Adenosine. AMP + H2O <=> Adenosine + Orthophosphate (R00183, EC 3.1.3.5). Catalysed by 5'-nucleotidase: WN72_13855; 5'/3'-nucleotidase: WN72_26700.
4. Adenosine => Inosine. Adenosine + H2O <=> Inosine + Ammonia (R01560, EC 3.5.4.4). Catalysed by purine-nucleoside/S-methyl-5'-thioadenosine phosphorylase / adenosine deaminase: pgeF (WN72_42355).
5. Inosine <=> Hypoxanthine. Inosine + Orthophosphate <=> Hypoxanthine + alpha-D-Ribose 1-phosphate (R01863, EC 2.4.2.1). Catalysed by purine-nucleoside/S-methyl-5'-thioadenosine phosphorylase / adenosine deaminase: pgeF.
6. Hypoxanthine => Xanthine. Hypoxanthine + NAD+ + H2O <=> Xanthine + NADH + H+ (R01768, EC 1.17.1.4). Catalysed by xanthine dehydrogenase YagR molybdenum-binding subunit: WN72_12130, WN72_35640, WN72_41060; xanthine dehydrogenase YagS FAD-binding subunit: WN72_12125, WN72_35645, WN72_41065; xanthine dehydrogenase YagT iron-sulfur-binding subunit: WN72_12120.
7. Xanthine => Urate. Xanthine + NAD+ + H2O <=> Urate + NADH + H+ (R02103, EC 1.17.1.4). Catalysed by xanthine dehydrogenase YagR molybdenum-binding subunit: WN72_12130, WN72_35640, WN72_41060; xanthine dehydrogenase YagS FAD-binding subunit: WN72_12125, WN72_35645, WN72_41065; xanthine dehydrogenase YagT iron-sulfur-binding subunit: WN72_12120.

Guanine ribonucleotide biosynthesis, IMP => GDP,GTP (module M00050, complete in this genome)
1. IMP => Xanthosine 5'-phosphate. IMP + NAD+ + H2O <=> Xanthosine 5'-phosphate + NADH + H+ (R01130, EC 1.1.1.205). Catalysed by IMP dehydrogenase: WN72_21400.
2. Xanthosine 5'-phosphate => GMP. ATP + Xanthosine 5'-phosphate + Ammonia <=> AMP + Diphosphate + GMP (R01230, EC 6.3.5.2). Catalysed by GMP synthase (glutamine-hydrolysing): WN72_01510, WN72_21500. Alternatively: ATP + Xanthosine 5'-phosphate + L-Glutamine + H2O <=> AMP + Diphosphate + GMP + L-Glutamate (R01231, EC 6.3.5.2). Catalysed by GMP synthase (glutamine-hydrolysing): WN72_01510, WN72_21500.
3. GMP <=> GDP. ATP + GMP <=> ADP + GDP (R00332, EC 2.7.4.8). Catalysed by guanylate kinase: WN72_22080.
4. GDP <=> GTP. ATP + GDP <=> ADP + GTP (R00330, EC 2.7.4.6). Catalysed by nucleoside-diphosphate kinase: WN72_22215.

Adenine ribonucleotide biosynthesis, IMP => ADP,ATP (module M00049, complete in this genome)
1. IMP => N6-(1,2-Dicarboxyethyl)-AMP. GTP + IMP + L-Aspartate <=> GDP + Orthophosphate + N6-(1,2-Dicarboxyethyl)-AMP (R01135, EC 6.3.4.4). Catalysed by adenylosuccinate synthase: WN72_07590.
2. N6-(1,2-Dicarboxyethyl)-AMP => AMP. N6-(1,2-Dicarboxyethyl)-AMP <=> Fumarate + AMP (R01083, EC 4.3.2.2). Catalysed by adenylosuccinate lyase: WN72_31990.
3. AMP <=> ADP. ATP + AMP <=> 2 ADP (R00127, EC 2.7.4.3). Catalysed by adenylate kinase: WN72_29940.
4. ADP <=> ATP. ATP + NDP <=> ADP + Nucleoside triphosphate (R00331, EC 2.7.4.6). Catalysed by nucleoside-diphosphate kinase: WN72_22215.

Guanine ribonucleotide degradation, GMP => Urate (module M00959, complete in this genome)
1. GMP => Guanosine. GMP + H2O <=> Guanosine + Orthophosphate (R01227, EC 3.1.3.5). Catalysed by 5'-nucleotidase: WN72_13855; 5'/3'-nucleotidase: WN72_26700.
2. Guanosine <=> Guanine. Guanosine + Orthophosphate <=> Guanine + alpha-D-Ribose 1-phosphate (R02147, EC 2.4.2.1). Catalysed by purine-nucleoside/S-methyl-5'-thioadenosine phosphorylase / adenosine deaminase: pgeF.
3. Guanine => Xanthine. Guanine + H2O <=> Xanthine + Ammonia (R01676, EC 3.5.4.3). Catalysed by guanine deaminase: guaD (WN72_20880).
4. Xanthine => Urate. Reaction R02103 (WN72_12130, WN72_35640, WN72_41060, WN72_12125, WN72_35645, WN72_41065, WN72_12120), as in step 7 of module M00958.

Deoxyribonucleotide biosynthesis, ADP/GDP/CDP/UDP => dATP/dGTP/dCTP/dUTP (module M00053, partly present)
1. ADP => dADP. dADP + Thioredoxin disulfide + H2O <=> Thioredoxin + ADP (R02017, EC 1.17.4.1). Catalysed by ribonucleoside-diphosphate reductase alpha chain: WN72_23515.
2. dADP <=> dATP. ATP + dADP <=> ADP + dATP (R01137, EC 2.7.4.6). Catalysed by nucleoside-diphosphate kinase: WN72_22215.
3. New starting compound: GDP => dGDP. dGDP + Thioredoxin disulfide + H2O <=> GDP + Thioredoxin (R02019, EC 1.17.4.1). Catalysed by ribonucleoside-diphosphate reductase alpha chain: WN72_23515.
4. dGDP <=> dGTP. ATP + dGDP <=> ADP + dGTP (R01857, EC 2.7.4.6). Catalysed by nucleoside-diphosphate kinase: WN72_22215.
5. New starting compound: CDP => dCDP. dCDP + Thioredoxin disulfide + H2O <=> Thioredoxin + CDP (R02024, EC 1.17.4.1). Catalysed by ribonucleoside-diphosphate reductase alpha chain: WN72_23515.
6. dCDP => dCTP. ATP + dCDP <=> ADP + dCTP (R02326, EC 2.7.4.6). Catalysed by nucleoside-diphosphate kinase: WN72_22215.
7. New starting compound: UDP => dUDP. dUDP + Thioredoxin disulfide + H2O <=> Thioredoxin + UDP (R02018, EC 1.17.4.1). Catalysed by ribonucleoside-diphosphate reductase alpha chain: WN72_23515.
8. dUDP => dUTP. ATP + dUDP <=> ADP + dUTP (R02331, EC 2.7.4.6). Catalysed by nucleoside-diphosphate kinase: WN72_22215.

Purine degradation, xanthine => urea (module M00546, partly present)
1. Xanthine => Urate. Reaction R02103 (WN72_12130, WN72_35640, WN72_41060, WN72_12125, WN72_35645, WN72_41065, WN72_12120), as in step 7 of module M00958.
2. Urate => 5-Hydroxyisourate. Urate + NADH + H+ + Oxygen <=> 5-Hydroxyisourate + NAD+ + H2O (R09514, EC 1.14.13.113). Catalysed by FAD-dependent urate hydroxylase: WN72_14485, WN72_19685, WN72_35980.
3. 5-Hydroxyisourate => 5-Hydroxy-2-oxo-4-ureido-2,5-dihydro-1H-imidazole-5-carboxylate. Reaction R06601. No gene is listed for this step.
4. 5-Hydroxy-2-oxo-4-ureido-2,5-dihydro-1H-imidazole-5-carboxylate => (S)-Allantoin. 5-Hydroxy-2-oxo-4-ureido-2,5-dihydro-1H-imidazole-5-carboxylate <=> (S)-Allantoin + CO2 (R06604, EC 4.1.1.97). Catalysed by 2-oxo-4-hydroxy-4-carboxy-5-ureidoimidazoline decarboxylase: WN72_34350.
5. (S)-Allantoin <=> Allantoate. (S)-Allantoin + H2O <=> Allantoate (R02425, EC 3.5.2.5). Catalysed by allantoinase: puuE (WN72_34355), WN72_35695.
6. Allantoate <=> Urea. Reaction R02422. No gene is listed for this step.

Further reactions
- D-Ribose 5-phosphate => 5-Phospho-alpha-D-ribose 1-diphosphate. ATP + D-Ribose 5-phosphate <=> AMP + 5-Phospho-alpha-D-ribose 1-diphosphate (R01049, EC 2.7.6.1). Catalysed by ribose-phosphate pyrophosphokinase: WN72_42365.
- 1-(5'-Phosphoribosyl)-5-amino-4-imidazolecarboxamide <=> 5-Amino-4-imidazolecarboxyamide. 1-(5'-Phosphoribosyl)-5-amino-4-imidazolecarboxamide + Diphosphate <=> 5-Amino-4-imidazolecarboxyamide + 5-Phospho-alpha-D-ribose 1-diphosphate (R04378, EC 2.4.2.7). Catalysed by adenine phosphoribosyltransferase: WN72_12665.
- AMP => Adenine. AMP + H2O <=> Adenine + D-Ribose 5-phosphate (R00182, EC 3.2.2.4). Catalysed by AMP nucleosidase: WN72_44970.
- Adenine => Hypoxanthine. Adenine + H2O <=> Hypoxanthine + Ammonia (R01244, EC 3.5.4.2). Catalysed by adenine deaminase: WN72_17400.
- dAMP <=> dADP. ATP + dAMP <=> ADP + dADP (R01547, EC 2.7.4.3). Catalysed by adenylate kinase: WN72_29940.
- dAMP <=> Deoxyadenosine. dAMP + H2O <=> Deoxyadenosine + Orthophosphate (R02088, EC 3.1.3.5, 3.1.3.89). Catalysed by 5'-nucleotidase: WN72_13855; 5'/3'-nucleotidase: WN72_26700; 5'-nucleotidase: WN72_12990.
- AMP <=> Adenine. AMP + Diphosphate <=> Adenine + 5-Phospho-alpha-D-ribose 1-diphosphate (R00190, EC 2.4.2.7). Catalysed by adenine phosphoribosyltransferase: WN72_12665.
- Adenosine <=> Adenine. Adenosine + Orthophosphate <=> Adenine + alpha-D-Ribose 1-phosphate (R01561, EC 2.4.2.1). Catalysed by purine-nucleoside/S-methyl-5'-thioadenosine phosphorylase / adenosine deaminase: pgeF.
- Xanthine => Xanthosine 5'-phosphate. Xanthosine 5'-phosphate + Diphosphate <=> Xanthine + 5-Phospho-alpha-D-ribose 1-diphosphate (R02142, EC 2.4.2.22). Catalysed by xanthine phosphoribosyltransferase: WN72_31225.
- Xanthosine 5'-phosphate => Xanthosine. Xanthosine 5'-phosphate + H2O <=> Xanthosine + Orthophosphate (R02719, EC 3.1.3.5). Catalysed by 5'-nucleotidase: WN72_13855; 5'/3'-nucleotidase: WN72_26700.
- (S)-Allantoin <=> (R)(-)-Allantoin (R03925, EC 5.1.99.3). Catalysed by allantoin racemase: WN72_31000.
- Allantoate => (S)-Ureidoglycine. Allantoate + H2O <=> (S)-Ureidoglycine + Ammonia + CO2 (R02423, EC 3.5.3.9). Catalysed by allantoate deiminase: WN72_34275.
- (S)-Ureidoglycolate <=> Urea + Glyoxylate. (S)-Ureidoglycolate <=> Glyoxylate + Urea (R00776, EC 4.3.2.3). Catalysed by ureidoglycolate lyase: WN72_35700.
- Urea => HCO3- + Ammonia. Urea + 2 H2O <=> HCO3- + 2 Ammonia (R13420, EC 3.5.1.5). Catalysed by urease subunit alpha: ureC (WN72_06370), WN72_18470; urease subunit beta: WN72_06355, WN72_18465; urease subunit gamma: WN72_06350, WN72_18460.
- ATP => AMP. ATP + H2O <=> AMP + Diphosphate (R00087, EC 3.6.1.9). Catalysed by nucleoside triphosphate diphosphatase: WN72_25275.
- ATP => 3',5'-Cyclic AMP. ATP <=> 3',5'-Cyclic AMP + Diphosphate (R00089, EC 4.6.1.1). Catalysed by adenylate cyclase: WN72_01415, WN72_07145, WN72_11660, WN72_13740, WN72_17340, WN72_20095, WN72_22645, WN72_24045, WN72_25440, WN72_28095, WN72_31410, WN72_31530, WN72_40805, WN72_41450, WN72_42980, WN72_43355, WN72_45030.
- 3',5'-Cyclic AMP => AMP. 3',5'-Cyclic AMP + H2O <=> AMP (R00191, EC 3.1.4.53). Catalysed by 3',5'-cyclic-AMP phosphodiesterase: WN72_22415.
- Guanine => GMP. GMP + Diphosphate <=> Guanine + 5-Phospho-alpha-D-ribose 1-diphosphate (R01229, EC 2.4.2.22). Catalysed by xanthine phosphoribosyltransferase: WN72_31225.
- dGTP => dGMP. dGTP + H2O <=> dGMP + Diphosphate (R01855, EC 3.6.1.-). Catalysed by XTP/dITP diphosphohydrolase: rdgB (WN72_00870).
- dGMP <=> Deoxyguanosine. dGMP + H2O <=> Deoxyguanosine + Orthophosphate (R01968, EC 3.1.3.5, 3.1.3.89). Catalysed by 5'-nucleotidase: WN72_13855; 5'/3'-nucleotidase: WN72_26700; 5'-nucleotidase: WN72_12990.
- dGMP <=> dGDP. ATP + dGMP <=> ADP + dGDP (R02090, EC 2.7.4.8). Catalysed by guanylate kinase: WN72_22080.
- N6-Succino-2-amino-2'-deoxyadenylate => dZMP. N6-Succino-2-amino-2'-deoxyadenylate <=> dZMP + Fumarate (R12851, EC 4.3.2.2). Catalysed by adenylosuccinate lyase: WN72_31990.
- dZMP => dZDP. dZMP + ATP <=> dZDP + ADP (R12852, EC 2.7.4.8). Catalysed by guanylate kinase: WN72_22080.
- dZDP => dZTP. dZDP + ATP <=> dZTP + ADP (R12853, EC 2.7.4.6). Catalysed by nucleoside-diphosphate kinase: WN72_22215.
- dGTP => Deoxyguanosine. dGTP + H2O <=> Deoxyguanosine + Triphosphate (R01856, EC 3.1.5.1). Catalysed by dGTPase: WN72_26760.
- GTP => GMP. GTP + H2O <=> GMP + Diphosphate (R00426, EC 3.6.1.9). Catalysed by nucleoside triphosphate diphosphatase: WN72_25275.
- GTP => Guanosine 3'-diphosphate 5'-triphosphate. ATP + GTP <=> AMP + Guanosine 3'-diphosphate 5'-triphosphate (R00429, EC 2.7.6.5). Catalysed by GTP diphosphokinase / guanosine-3',5'-bis(diphosphate) 3'-diphosphatase: WN72_28210.
- Guanosine 3'-diphosphate 5'-triphosphate <=> Guanosine 3',5'-bis(diphosphate). Guanosine 3'-diphosphate 5'-triphosphate + H2O <=> Guanosine 3',5'-bis(diphosphate) + Orthophosphate (R03409, EC 3.6.1.11, 3.6.1.40). Catalysed by exopolyphosphatase / guanosine-5'-triphosphate,3'-diphosphate pyrophosphatase: WN72_21370, ppx (WN72_22275).
- Guanosine 3',5'-bis(diphosphate) <=> GDP. Guanosine 3',5'-bis(diphosphate) + H2O <=> GDP + Diphosphate (R00336, EC 3.1.7.2). Catalysed by GTP diphosphokinase / guanosine-3',5'-bis(diphosphate) 3'-diphosphatase: WN72_28210.
- GTP => 3',5'-Cyclic GMP. GTP <=> 3',5'-Cyclic GMP + Diphosphate (R00434, EC 4.6.1.1). Catalysed by adenylate cyclase: WN72_01415, WN72_07145, WN72_11660, WN72_13740, WN72_17340, WN72_20095, WN72_22645, WN72_24045, WN72_25440, WN72_28095, WN72_31410, WN72_31530, WN72_40805, WN72_41450, WN72_42980, WN72_43355, WN72_45030.
- IDP <=> ITP. ATP + IDP <=> ADP + ITP (R00722, EC 2.7.4.6). Catalysed by nucleoside-diphosphate kinase: WN72_22215.
- ITP => IMP. ITP + H2O <=> IMP + Diphosphate (R00720, EC 3.6.1.66). Catalysed by XTP/dITP diphosphohydrolase: rdgB; nucleoside triphosphate diphosphatase: WN72_25275.
- alpha-D-Ribose 1-phosphate <=> D-Ribose 5-phosphate (R01057, EC 5.4.2.2). Catalysed by phosphoglucomutase: WN72_12035; phosphomannomutase / phosphoglucomutase: WN72_03720.
- XTP => Xanthosine 5'-phosphate. XTP + H2O <=> Xanthosine 5'-phosphate + Diphosphate (R02720, EC 3.6.1.66). Catalysed by XTP/dITP diphosphohydrolase: rdgB.
- dIDP <=> dITP. ATP + dIDP <=> ADP + dITP (R03530, EC 2.7.4.6). Catalysed by nucleoside-diphosphate kinase: WN72_22215.
- dITP => 2'-Deoxyinosine 5'-phosphate. dITP + H2O <=> 2'-Deoxyinosine 5'-phosphate + Diphosphate (R03531, EC 3.6.1.66). Catalysed by XTP/dITP diphosphohydrolase: rdgB.
- 2',3'-Cyclic AMP => 3'-AMP. 2',3'-Cyclic AMP + H2O <=> 3'-AMP (R03537, EC 3.1.4.16). Catalysed by 2',3'-cyclic-nucleotide 2'-phosphodiesterase: WN72_06775.
- 3'-AMP => Adenosine. 3'-AMP + H2O <=> Adenosine + Orthophosphate (R01562, EC 3.1.3.6). Catalysed by 5'/3'-nucleotidase: WN72_26700.
- 2',3'-Cyclic GMP => Guanosine 3'-phosphate. 2',3'-Cyclic GMP + H2O <=> Guanosine 3'-phosphate (R05135, EC 3.1.4.16). Catalysed by 2',3'-cyclic-nucleotide 2'-phosphodiesterase: WN72_06775.
- Guanosine 3'-phosphate => Guanosine. Guanosine 3'-phosphate + H2O <=> Guanosine + Orthophosphate (R02148, EC 3.1.3.6). Catalysed by 5'/3'-nucleotidase: WN72_26700.
- Sulfate => Adenylyl sulfate. ATP + Sulfate <=> Diphosphate + Adenylyl sulfate (R00529, EC 2.7.7.4). Catalysed by bifunctional enzyme CysN/CysC: cysC (WN72_06475), WN72_10935; sulfate adenylyltransferase subunit 2: WN72_06480, WN72_10930.
- Adenylyl sulfate => 3'-Phosphoadenylyl sulfate. ATP + Adenylyl sulfate <=> ADP + 3'-Phosphoadenylyl sulfate (R00509, EC 2.7.1.25). Catalysed by bifunctional enzyme CysN/CysC: cysC, WN72_10935.

Modules complete in this genome
- De novo purine biosynthesis, PRPP + glutamine => IMP (M00048)
- Adenine ribonucleotide biosynthesis, IMP => ADP,ATP (M00049)
- Guanine ribonucleotide biosynthesis, IMP => GDP,GTP (M00050)
- PRPP biosynthesis, ribose-5P => PRPP (M00005)
- Guanine ribonucleotide degradation, GMP => Urate (M00959)
- Adenine ribonucleotide degradation, AMP => Urate (M00958)
